Carbohydrate-active enzymes of one genome, by CAZy family (locus or protein name [GenBank protein]).
Glycoside Hydrolases (GH) in 58 proteins; GlycosylTransferases (GT) in 71 proteins; Polysaccharide Lyases (PL) in 2 proteins; Carbohydrate Esterases (CE) in 4 proteins; Carbohydrate-Binding Modules (CBM) in 9 proteins

GH1 (1): ACN9MC_15505 [XRW59156.1]
GH2 (2): ACN9MC_08875 [XRW61545.1]; ACN9MC_24680 [XRW62121.1]
GH3 (2): ACN9MC_06755 (NagZ) [XRW61159.1]; ACN9MC_25170 [XRW62216.1]
GH4 (2): ACN9MC_22820 [XRW63273.1]; ACN9MC_22845 [XRW63278.1]
GH5 (1): ACN9MC_23870 [XRW61965.1]
GH8 (1): ACN9MC_25330 [XRW62246.1]
GH13 (2): ACN9MC_01600 [XRW61900.1]; ACN9MC_12775 [XRW58648.1]
GH16 (2): ACN9MC_19855 [XRW62731.1]; ACN9MC_27335 [XRW62612.1]
GH19 (3): ACN9MC_05025 (fragment) [XRW60843.1]; ACN9MC_09595 [XRW61680.1]; ACN9MC_20655 (fragment) [XRW62866.1]
GH20 (2): ACN9MC_24585 [XRW62102.1]; ACN9MC_26445 [XRW62443.1]
GH23 (8): ACN9MC_35230 [XRW64857.1]; ACN9MC_03820 [XRW60611.1]; ACN9MC_10850 [XRW58292.1]; ACN9MC_25610 [XRW62298.1]; ACN9MC_11420 [XRW58397.1]; ACN9MC_11395 [XRW58392.1]; ACN9MC_35210 [XRW64853.1]; ACN9MC_07470 [XRW61276.1]
GH24 (1): ACN9MC_28380 [XRW64248.1]
GH25 (2): ACN9MC_11445 [XRW58401.1]; ACN9MC_22800 [XRW63269.1]
GH26 (2): ACN9MC_15790 [XRW59209.1]; ACN9MC_12100 [XRW58524.1]
GH28 (1): ACN9MC_28115 [XRW64196.1]
GH32 (1): ACN9MC_30540 [XRW64636.1]
GH33 (1): ACN9MC_33110 [XRW63843.1]
GH42 (1): ACN9MC_21850 [XRW63088.1]
GH43+CBM91 (1): ACN9MC_08830 [XRW61536.1]
GH63 (1): ACN9MC_21860 [XRW63090.1]
GH88 (1): ACN9MC_34480 [XRW64098.1]
GH102 (1): ACN9MC_17605 [XRW59548.1]
GH103 (4): ACN9MC_18550 [XRW59721.1]; ACN9MC_17430 [XRW59513.1]; ACN9MC_11450 [XRW58402.1]; ACN9MC_15050 [XRW59069.1]
GH105 (1): ACN9MC_28110 [XRW64195.1]
GH144 (2): ACN9MC_12080 [XRW58520.1]; ACN9MC_07695 [XRW61317.1]
GH148 (1): ACN9MC_25800 [XRW63469.1]
GH154 (1): ACN9MC_34455 [XRW64744.1]
GHnc (4): ACN9MC_20315 [XRW62811.1]; ACN9MC_31655 [XRW63588.1]; ACN9MC_01470 [XRW61898.1]; ACN9MC_12165 [XRW58535.1]
GT1 (2): ACN9MC_25690 [XRW62313.1]; ACN9MC_25680 [XRW62311.1]
GT2 (17): ACN9MC_01545 [XRW61899.1]; ACN9MC_19870 [XRW62734.1]; ACN9MC_01190 [XRW60120.1]; ACN9MC_07515 [XRW61284.1]; ACN9MC_19830 [XRW62726.1]; ACN9MC_25320 (BcsA) [XRW62244.1]; ACN9MC_19865 [XRW62733.1]; ACN9MC_25795 [XRW62331.1]; ACN9MC_19875 [XRW62735.1]; ACN9MC_09750 [XRW61794.1]; ACN9MC_20805 [XRW62894.1]; ACN9MC_19025 [XRW59809.1]; ACN9MC_15800 [XRW59211.1]; ACN9MC_07020 [XRW61201.1]; ACN9MC_19840 [XRW62728.1]; ACN9MC_19955 [XRW62750.1]; ACN9MC_03740 [XRW60598.1]
GT2+GT4 (1): ACN9MC_19920 [XRW62743.1]
GT4 (23): ACN9MC_19930 [XRW62745.1]; ACN9MC_20715 [XRW62878.1]; ACN9MC_30415 [XRW64614.1]; ACN9MC_05110 [XRW60858.1]; ACN9MC_25620 [XRW62299.1]; ACN9MC_20760 [XRW62886.1]; ACN9MC_25785 [XRW63468.1]; ACN9MC_07525 [XRW61286.1]; ACN9MC_30400 [XRW64611.1]; ACN9MC_19640 [XRW63494.1]; ACN9MC_19965 [XRW62752.1]; ACN9MC_20720 [XRW62879.1]; ACN9MC_31835 (GlF) [XRW63617.1]; ACN9MC_19980 [XRW62755.1]; ACN9MC_07520 [XRW61285.1]; ACN9MC_20870 [XRW62907.1]; ACN9MC_15365 [XRW59129.1]; ACN9MC_25780 [XRW62329.1]; ACN9MC_20770 [XRW63427.1]; ACN9MC_05095 [XRW60855.1]; ACN9MC_12115 [XRW58527.1]; ACN9MC_29495 [XRW64455.1]; ACN9MC_25685 [XRW62312.1]
GT4+GH1 (1): ACN9MC_31825 [XRW63616.1]
GT4+GT4 (1): ACN9MC_20105 [XRW62775.1]
GT5 (1): ACN9MC_15235 (GlgA) [XRW59103.1]
GT8 (2): ACN9MC_02975 [XRW60451.1]; ACN9MC_14675 [XRW59000.1]
GT19 (1): ACN9MC_06665 (LpxB) [XRW61143.1]
GT25 (1): ACN9MC_08755 (fragment) [XRW61521.1]
GT26 (1): ACN9MC_01555 [XRW60190.1]
GT28 (1): ACN9MC_11335 (MurG) [XRW58381.1]
GT30 (1): ACN9MC_02210 (WaaA) [XRW60313.1]
GT35 (1): ACN9MC_15220 [XRW61848.1]
GT41 (1): ACN9MC_01430 [XRW60167.1]
GT51 (6): ACN9MC_22945 [XRW63298.1]; ACN9MC_28015 [XRW64179.1]; ACN9MC_03575 [XRW60566.1]; ACN9MC_17175 (MtgA) [XRW59467.1]; ACN9MC_26130 (PbpC) [XRW62388.1]; ACN9MC_18255 [XRW59665.1]
GT83 (1): ACN9MC_03735 [XRW60597.1]
GT84+GH189+GH94 (1): ACN9MC_17260 (NdvB) [XRW59483.1]
GT107 (2): ACN9MC_20175 [XRW62785.1]; ACN9MC_20120 [XRW63421.1]
GT119 (1): ACN9MC_11340 (FtsW) [XRW58382.1]
GTnc (4): ACN9MC_19860 [XRW62732.1]; ACN9MC_19975 [XRW62754.1]; ACN9MC_15360 [XRW59128.1]; ACN9MC_31840 [XRW63618.1]
PL1 (1): ACN9MC_20865 [XRW62906.1]
PL15 (1): ACN9MC_29615 [XRW64476.1]
CE4 (2): ACN9MC_26030 (PuuE) [XRW62371.1]; ACN9MC_12900 (PuuE) [XRW58672.1]
CE9 (1): ACN9MC_18355 (NagA) [XRW59685.1]
CE11 (1): ACN9MC_11285 (LpxC) [XRW58371.1]
CBM4+GH9 (1): ACN9MC_12755 [XRW58644.1]
CBM48+GH13 (2): ACN9MC_15225 (GlgB) [XRW59101.1]; ACN9MC_15245 (GlgX) [XRW59105.1]
CBM50 (3): ACN9MC_15020 [XRW59063.1]; ACN9MC_04095 [XRW60663.1]; ACN9MC_17795 (LysM) [XRW59584.1]
CBM50+CBM50 (1): ACN9MC_06810 [XRW61169.1]
CBMnc (1): ACN9MC_34225 [XRW64051.1]

Name of this entry: Ensifer adhaerens E-15.